L-phenylalanine degradation in Dyella psychrodurans

Class: Amino-acid degradation. Proteins placed by automatic annotation (unreviewed entries).

Sub-pathway: acetoacetate and fumarate from L-phenylalanine
Step 1 of 6: phenylalanine 4-monooxygenase (EC 1.14.16.1). Genes: DWU99_17430 (A0A370WZ81)
  (6R)-L-erythro-5,6,7,8-tetrahydrobiopterin + L-phenylalanine + O2 = (4aS,6R)-4a-hydroxy-L-erythro-5,6,7,8-tetrahydrobiopterin + L-tyrosine [RHEA:20273]
Step 4 of 6: homogentisate 1,2-dioxygenase (EC 1.13.11.5). Genes: hmgA (DWU99_14770, A0A370X325)
  homogentisate + O2 = 4-maleylacetoacetate + H(+) [RHEA:15449]
